Organism: 'Nostoc azollae' 0708. Proteins placed by automatic annotation (unreviewed entries).

Member: cytochrome-c oxidase (EC 7.1.1.9). Genes: Aazo_2640 (D7DZP2), Aazo_3574 (D7E3J6), Aazo_3659 (D7E3Q4)
  4 Fe(II)-[cytochrome c] + O2 + 8 H(+)(in) = 4 Fe(III)-[cytochrome c] + 2 H2O + 4 H(+)(out) [RHEA:11436]

Pathway: oxidative phosphorylation (energy metabolism) in 'Nostoc azollae' 0708.
